Organism: Brevundimonas basaltis. Proteins placed by automatic annotation (unreviewed entries).

Sub-pathway: 2-hydroxy-3-oxobutyl phosphate from D-ribulose 5-phosphate
Step 1 of 1: 3,4-dihydroxy-2-butanone-4-phosphate synthase (EC 4.1.99.12). Genes: ribB (HNQ67_000409, A0A7W8HVX0)
  D-ribulose 5-phosphate = (2S)-2-hydroxy-3-oxobutyl phosphate + formate + H(+) [RHEA:18457]

Sub-pathway: riboflavin from 2-hydroxy-3-oxobutyl phosphate and 5-amino-6-(D-ribitylamino)uracil
Step 1 of 2: 6,7-dimethyl-8-ribityllumazine synthase (EC 2.5.1.78). Genes: ribH (HNQ67_000410, A0A7W8HW24)
  (2S)-2-hydroxy-3-oxobutyl phosphate + 5-amino-6-(D-ribitylamino)uracil = 6,7-dimethyl-8-(1-D-ribityl)lumazine + phosphate + 2 H2O + H(+) [RHEA:26152]

Not placed at a step:
Other members. Genes: HNQ67_000407 (A0A7W8MGE8)

Pathway: riboflavin biosynthesis (cofactor biosynthesis) in Brevundimonas basaltis.
